Pentose and glucuronate interconversions in Anaerotruncus sp. CAG:528 (metagenomic species pangenome msp_0569)
Subsystem of Gut microbiome atlas model msp_0569, a genome-scale metabolic model of Anaerotruncus sp. CAG:528 (metagenomic species pangenome msp_0569). It holds 18 reactions.
The model file names no subsystems; reactions are grouped by the subsystem or pathway that their identifiers have in BiGG, VMH, KEGG or MetaCyc, so a group may be only a fragment of its pathway.

1. UTP:alpha-D-glucose-1-phosphate uridylyltransferase (rxn00213), EC 2.7.7.9
   UTP + Glucose-1-phosphate <=> PPi + UDP-glucose  (cytosol)

2. UDPglucose:NAD+ oxidoreductase (rxn00211), EC 1.1.1.22
   H2O + 2 NAD + UDP-glucose => 2 NADH + 3 H+ + UDPglucuronate  (cytosol)

3. D-Ribitol-5-phosphate:NADP+ 2-oxidoreductase (rxn01113), EC 1.1.1.137
   NADP + Ribitol 5-phosphate <=> NADPH + H+ + D-Ribulose5-phosphate  (cytosol)

4. ATP:D-ribulose 5-phosphotransferase (rxn01114), EC 2.7.1.16, 2.7.1.47
   ATP + D-Ribulose => ADP + D-Ribulose5-phosphate  (cytosol)

5. D-Altronate hydro-lyase (rxn01122), EC 4.2.1.7
   D-Altronate => H2O + 2-keto-3-deoxygluconate  (cytosol)

6. 2-Dehydro-3-deoxy-D-gluconate:NAD+ 5-oxidoreductase (rxn01124), EC 1.1.1.125, 1.1.1.127
   NADH + H+ + 2,5-Diketo-3-deoxy-D-gluconate => NAD + 2-keto-3-deoxygluconate  (cytosol)

7. ATP:D-xylulose 5-phosphotransferase (rxn01199), EC 2.7.1.17
   ATP + D-Lyxulose => ADP + D-Xylulose5-phosphate  (cytosol)

8. L-ribulose-5-phosphate 4-epimerase (rxn04082), EC 5.1.3.4
   L-ribulose-5-phosphate <=> D-Xylulose5-phosphate  (cytosol)

9. L-Arabinose ketol-isomerase (rxn01292), EC 5.3.1.4
   L-Arabinose <=> L-Ribulose  (cytosol)

10. ATP:L-ribulose 5-phosphotransferase (rxn01763), EC 2.7.1.16
   ATP + L-Ribulose => ADP + L-ribulose-5-phosphate  (cytosol)

11. ATP:L-rhamnulose 1-phosphotransferase (rxn01390), EC 2.7.1.5
   ATP + L-Lyxulose <=> ADP + L-Xylulose 1-phosphate  (cytosol)

12. D-Altronate:NAD+ 3-oxidoreductase (rxn01857), EC 1.1.1.58
   NAD + D-Altronate <=> NADH + H+ + D-Tagaturonate  (cytosol)

13. D-Galacturonate ketol-isomerase (rxn01457), EC 5.3.1.12
   D-Galacturonate <=> D-Tagaturonate  (cytosol)

14. CTP:D-ribitol-5-phosphate cytidylyltransferase (rxn02089), EC 2.7.7.40
   CTP + Ribitol 5-phosphate <=> PPi + CDP-ribitol  (cytosol)

15. D-mannonate hydro-lyase (rxn03885), EC 4.2.1.8
   D-Mannonate => H2O + 2-keto-3-deoxygluconate  (cytosol)

16. rxn05122, EC 3.2.1.67
   H2O + Digalacturonate => 2 D-Galacturonate  (cytosol)

17. beta-D-Glucuronoside glucuronosohydrolase (rxn06005), EC 3.2.1.31
   H2O + Glucuronide => Alcohol + Glucuronate  (cytosol)

18. D-Glucuronate ketol-isomerase (rxn01080), EC 5.3.1.12
   Glucuronate <=> D-Fructuronate  (cytosol)